L-valine degradation in Mycolicibacterium smegmatis MC2 155

Class: Amino-acid degradation. Proteins placed by automatic annotation (unreviewed entries).

Member: 3-hydroxyisobutyrate dehydrogenase (EC 1.1.1.31). Genes: mmsB (MSMEG_1496, A0QSJ0)
  3-hydroxy-2-methylpropanoate + NAD(+) = 2-methyl-3-oxopropanoate + NADH + H(+) [RHEA:17681]
